Organism: Streptomyces buecherae. Proteins placed by automatic annotation (unreviewed entries).

Member: tRNA (guanine(46)-N(7))-methyltransferase (EC 2.1.1.33). Genes: trmB (HUT08_20850, A0A7H8NK48)
  guanosine(46) in tRNA + S-adenosyl-L-methionine = N(7)-methylguanosine(46) in tRNA + S-adenosyl-L-homocysteine [RHEA:42708]

Pathway: N(7)-methylguanine-tRNA biosynthesis (trna modification) in Streptomyces buecherae.
